Cell wall organisation > pectin > rhamnogalacturonan II > biosynthesis > 1,3-alpha-D-xylosyltransferase
Chenopodium quinoa, MapMan bin assignment (MapMan store resource 546)

Identifier: 21.3.3.1.1
Parent bin: Cell wall organisation > pectin > rhamnogalacturonan II > biosynthesis

Genes assigned to this bin (2):
- aur62004427-ra
- aur62022632-ra
